Organism: Brassica rapa FPsc
Source: Brapa_FPscCyc table of 20180702 (computationally predicted pathway/genome database)

Reaction steps:
1. L-hexahomomethionine + 2 dioxygen + 2 reduced [NADPH-hemoprotein reductase] => 3 H2O + CO2 + 2 oxidized [NADPH-hemoprotein reductase] + (E)-9-(methylthio)nonanaldoxime (EC 1.14.14)
   enzyme: CYP79F2 hexahomomethionine monooxygenase, encoded by Brara.B03229, Brara.C01371, Brara.D02548, Brara.E00957, Brara.F01137
2. (E)-9-(methylthio)nonanaldoxime + dioxygen + a reduced [NADPH-hemoprotein reductase] => 1-aci-nitro-9-(methylsulfanyl)nonane + an oxidized [NADPH-hemoprotein reductase] + H2O
   no enzyme is linked to this step in the database
3. 1-aci-nitro-9-(methylsulfanyl)nonane + glutathione => (E)-1-(glutathion-S-yl)-N-hydroxy-ω-(methylsulfanyl)nonan-1-imine + H2O (spontaneous)
4. (E)-1-(glutathion-S-yl)-N-hydroxy-ω-(methylsulfanyl)nonan-1-imine + H2O => (E)-1-(L-cysteinylglycin-S-yl)-N-hydroxy-ω-(methylsulfanyl)nonan-1-imine + L-glutamate (EC 3.4.19.16)
   no enzyme is linked to this step in the database
5. (E)-1-(L-cysteinylglycin-S-yl)-N-hydroxy-ω-(methylsulfanyl)nonan-1-imine + H2O => 9-(methylthio)nonyl-thiohydroximate + L-seryl-glycine (EC 4.4.1)
   enzyme: (E)-1-(glycylcystein-S-yl)-9-(methylthio)-nonylhydroximate C-S lyase, encoded by Brara.A00877, Brara.C02465, Brara.G00024, Brara.I01138, Brara.I04453, Brara.K00024, Brara.K00025
6. UDP-α-D-glucose + 9-(methylthio)nonyl-thiohydroximate => H+ + 8-(methylthio)octyldesulfoglucosinolate + UDP (EC 2.4.1.195)
   enzyme: UDP-glucose: 9-methylthiononylhydroximate S-glucosyltransferase, encoded by Brara.I03192
7. 8-(methylthio)octyldesulfoglucosinolate + 3'-phosphoadenylyl-sulfate => adenosine 3',5'-bisphosphate + H+ + 8-(methylthio)octyl-glucosinolate (EC 2.8.2)
   enzyme: 8-(methylthio)octyldesulfoglucosinolate sulfotransferase, encoded by Brara.A02502, Brara.B02107, Brara.F01334, Brara.G02189, Brara.G02289, Brara.G02290, Brara.G02291, Brara.G03205, Brara.G03206, Brara.G03208, Brara.I01215, Brara.I01530, Brara.I01531, Brara.I01651, Brara.I01652
8. 8-(methylthio)octyl-glucosinolate + dioxygen + NADPH + H+ => 8-(methylsulfinyl)octyl-glucosinolate + H2O + NADP+ (EC 1.14.13.237)
   enzyme: 8-(methylthio)octylglucosinolate S-oxygenase, encoded by Brara.B00261, Brara.C04244, Brara.C04245, Brara.F00871, Brara.H02667, Brara.I01185, Brara.I01443, Brara.I01444, Brara.I01446, Brara.I05131, Brara.I05135, Brara.J02468

Genes (40): Brara.B03229, Brara.C01371, Brara.D02548, Brara.E00957, Brara.F01137, Brara.A00877, Brara.C02465, Brara.G00024, Brara.I01138, Brara.I04453, Brara.K00024, Brara.K00025, Brara.I03192, Brara.A02502, Brara.B02107, Brara.F01334, Brara.G02189, Brara.G02289, Brara.G02290, Brara.G02291, Brara.G03205, Brara.G03206, Brara.G03208, Brara.I01215, Brara.I01530, Brara.I01531, Brara.I01651, Brara.I01652, Brara.B00261, Brara.C04244, Brara.C04245, Brara.F00871, Brara.H02667, Brara.I01185, Brara.I01443, Brara.I01444, Brara.I01446, Brara.I05131, Brara.I05135, Brara.J02468

Pathway name: glucosinolate biosynthesis from hexahomomethionine

Identifier: PWYQT-4475
Pathway class: Glucosinolate Biosynthesis
Linked pathways: 10-(methylsulfanyl)-2-oxodecanoate -> aliphatic glucosinolate biosynthesis, side chain elongation cycle
Evidence in the reference record: experimental
References: PMID 19483696, 20303821, 18799661

Summary (from the reference record of this pathway):
Glucosinolates are nitrogen and sulfur containing secondary metabolites found mainly in the order Capparales, which includes crop plants such as oilseed rape, and the model plant Arabidopsis of the Brassicaceae family. Glucosinolates play an important role in plant defense. They also give the typical sharp taste and odor to many members of the Brassicaceae family such as mustard. Glucosinolates are derived from amino acids including methionine, phenylalanine and tyrosine, or tryptophan and are grouped into aliphatic, aromatic, and indolic glucosinolates, respectively. Most of our knowledge on glucosinolate metabolism came from studies in Arabidopsis. Arabidopsis accumulates over 30 different glucosinolates, of which the majority are aliphatic glucosinolates derived from chain elongated methionine (range from homomethionine to hexahomomethionine) (compare aliphatic glucosinolate biosynthesis, side chain elongation cycle). The profile of these glucosinolates varies a lot among Arabidopsis ecotypes, a result of allelic variation of the genes involved in glucosinolate biosynthesis. The conversion of aldoxime to thiohydroximate in glucosinolate biosynthesis involves the incorporation of reduced sulfur. Cysteine was previously suggested to be the sulfur-donor. Recent evidence indicates, however, glutathione is more likely to be the sulfur-donating molecule [PMID 19483696].
